superpathway of indole-3-acetate conjugate biosynthesis

Organism: Zea mays HP301
Source: MaizeGDB_E2P2_HP301 E2P2 pathway table (computationally predicted pathway/genome database)

Identifier: PWY-1782
Synonyms: superpathway of IAA conjugation; superpathway of indole-3-acetic acid conjugate biosynthesis; superpathway of IAA conjugate biosynthesis
Pathway class: Indole-3-acetate Inactivation
Linked pathways: (indol-3-yl)acetate -> indole-3-acetate biosynthesis II
Evidence in the reference record: experimental
References: PMID 9733548

Summary (from the reference record of this pathway):
There are at least two types of IAA conjugates: ester and amide conjugates. The ester conjugates are formed with sugars or polyols through an oxygen bridge, whereas the amide conjugates are formed with amino acids or polypeptides through an amide bond. The content of conjugates varies among different plants. Arabidopsis leaves contain predominantly amide conjugates while maize has been shown to possess various ester conjugates. IAA-polypeptides are proposed to constitute the bulk fraction of amide conjugates in Arabidopsis. A 35kDa protein covalently linked with IAA was detected using the bean IAP1 protein probe [PMID 11830675]. In addition to the amide conjugates IAA-glucose has been detected in Arabidopsis leaves. It is thought IAA-glucose is an intermediate in IAA metabolism. Unlike what is known in maize, the next coupling reaction has not been identified for IAA-glucose. Although considerable studies (esp. radio tracer experiments) have been carried out in the area of IAA amide conjugate biosynthesis in Arabidopsis, enzymes and enzymatic reactions are poorly characterized.

Steps:
1. UDP-α-D-glucose + (indol-3-yl)acetate => indole-3-acetyl-β-1-D-glucose + UDP (EC 2.4.1.121; 2.4.1.121-RXN)
   enzyme: indole-3-acetate beta-glucosyltransferase, encoded by Zm00027ab054090

Genes (1): Zm00027ab054090
